MapMan bin: Cytoskeleton organisation > actin and tubulin folding > post-CCT Tubulin folding pathway > TFC tubulin folding cofactors
Species: Chlamydomonas reinhardtii
Database: MapMan bin assignment (PLAZA 5.0)
Identifier: 20.3.3.1
Parent bin: Cytoskeleton organisation > actin and tubulin folding > post-CCT Tubulin folding pathway
Child terms with annotated genes: Cytoskeleton organisation > actin and tubulin folding > post-CCT Tubulin folding pathway > TFC tubulin folding cofactors > cofactor (TFC-A) (1); Cytoskeleton organisation > actin and tubulin folding > post-CCT Tubulin folding pathway > TFC tubulin folding cofactors > cofactor (TFC-B) (1); Cytoskeleton organisation > actin and tubulin folding > post-CCT Tubulin folding pathway > TFC tubulin folding cofactors > cofactor (TFC-C) (3); Cytoskeleton organisation > actin and tubulin folding > post-CCT Tubulin folding pathway > TFC tubulin folding cofactors > cofactor (TFC-D) (1); Cytoskeleton organisation > actin and tubulin folding > post-CCT Tubulin folding pathway > TFC tubulin folding cofactors > cofactor (TFC-E) (1)

Cytoskeleton organisation > actin and tubulin folding > post-CCT Tubulin folding pathway > TFC tubulin folding cofactors > cofactor (TFC-A) (1):
CHLRE_16g670800v5

Cytoskeleton organisation > actin and tubulin folding > post-CCT Tubulin folding pathway > TFC tubulin folding cofactors > cofactor (TFC-B) (1):
CHLRE_15g636300v5

Cytoskeleton organisation > actin and tubulin folding > post-CCT Tubulin folding pathway > TFC tubulin folding cofactors > cofactor (TFC-C) (3):
CHLRE_06g293250v5, CHLRE_03g200150v5, CHLRE_03g205750v5

Cytoskeleton organisation > actin and tubulin folding > post-CCT Tubulin folding pathway > TFC tubulin folding cofactors > cofactor (TFC-D) (1):
- CHLRE_12g490250v5 (uncharacterized protein)

Cytoskeleton organisation > actin and tubulin folding > post-CCT Tubulin folding pathway > TFC tubulin folding cofactors > cofactor (TFC-E) (1):
CHLRE_02g095113v5
